EMBL GEMs Terriglobus saanensis SP1PR4: Oxidative Phosphorylation
Organism: Terriglobus saanensis SP1PR4
14 reactions and 25 genes.
The model file names no subsystems; reactions are grouped by the subsystem or pathway that their identifiers have in BiGG, VMH, KEGG or MetaCyc, so a group may be only a fragment of its pathway.

- Ubiquinone-8 [cytosol] + D-Glucose [extracellular space] + H2O [extracellular space] → Ubiquinol-8 [cytosol] + D-Gluconate [extracellular space] + H+ [extracellular space]. Glucose dehydrogenase (ubiquinone-8 as acceptor), encoded by WP_013570719.1.
- Ubiquinone-8 [cytosol] + D-Glucose [periplasm] + H2O [periplasm] → Ubiquinol-8 [cytosol] + D-Gluconate [periplasm] + H+ [periplasm]. Glucose dehydrogenase (ubiquinone-8 as acceptor) (periplasm), encoded by WP_013569278.1 or WP_013569926.1 or WP_013570719.1.
- L-Lactate + Ubiquinone-8 → Pyruvate + Ubiquinol-8 in the cytosol. L-Lactate dehydrogenase (ubiquinone) (EC 1.1.2.3), encoded by WP_013568017.1 and WP_013568018.1 and WP_013568019.1.
- H2O + Pyruvate + Ubiquinone-8 → Acetate + CO2 + Ubiquinol-8 in the cytosol. Pyruvate oxidase, encoded by WP_013568605.1.
- L-Lactate + Menaquinone 8 → Menaquinol 8 + Pyruvate in the cytosol. L-Lactate dehydrogenase (menaquinone) (EC 1.1.2.3), encoded by WP_013568017.1 and WP_013568018.1 and WP_013568019.1.
- H+ + Menaquinone 8 + NADH → Menaquinol 8 + NAD+ in the cytosol. NADH dehydrogenase (menaquinone-8 & 0 protons), encoded by WP_013569654.1.
- H+ + NADH + Ubiquinone-8 → NAD+ + Ubiquinol-8 in the cytosol. NADH dehydrogenase (ubiquinone-8 ), encoded by WP_013569654.1.
- 2-Demethylmenaquinone 8 + H+ + NADH → 2-Demethylmenaquinol 8 + NAD+ in the cytosol. NADH dehydrogenase (demethylmenaquinone-8 & 0 protons), encoded by WP_013569654.1.
- H+ + NADPH + Ubiquinone-8 → NADP+ + Ubiquinol-8 in the cytosol. NADPH Quinone Reductase (Ubiquinone-8), encoded by WP_041586694.1.
- NAD+ + NADPH → NADH + NADP+ in the cytosol. NAD transhydrogenase (EC 1.6.1.3), encoded by WP_013570011.1 or WP_013570547.1.
- H+ + NADPH + Ubiquinone → NADP+ + Ubiquinol in the cytosol. QRr, encoded by WP_013568183.1.
- FADH2 + Ubiquinone-8 → FAD + Ubiquinol-8 in the cytosol. Succinate dehyrdogenase, encoded by WP_013567576.1 and WP_013567577.1 and WP_013567578.1.
- Ubiquinol-8 [cytosol] + Tetrathionate [periplasm] → Ubiquinone-8 [cytosol] + 2 H+ [periplasm] + 2 Thiosulfate [periplasm]. Tetrathionate Dehydrogenase ubiquinone 8  periplasm, no gene assigned.
- H+ + NADPH + Oxidized thioredoxin → NADP+ + Reduced thioredoxin in the cytosol. Thioredoxin reductase (NADPH) (EC 1.8.1.9), encoded by WP_013567528.1 or WP_013567610.1 or WP_013567621.1 or WP_013568865.1 or WP_013569256.1 or WP_013569342.1 or WP_013569666.1 or WP_013570200.1 or (WP_013567234.1 and WP_013568865.1) or (WP_013569082.1 and WP_013569666.1) or (WP_013569256.1 and WP_013569666.1).